Glycolysis in Tsukamurella paurometabola DSM 20162

Class: Carbohydrate degradation. Proteins placed by automatic annotation (unreviewed entries).

Sub-pathway: D-glyceraldehyde 3-phosphate and glycerone phosphate from D-glucose
Step 2 of 4: glucose-6-phosphate isomerase (EC 5.3.1.9). Genes: pgi (Tpau_3338, D5UWC3)
  alpha-D-glucose 6-phosphate = beta-D-fructose 6-phosphate [RHEA:11816]
Step 3 of 4: 6-phosphofructokinase (EC 2.7.1.11); tagatose-6-phosphate kinase (EC 2.7.1.144). Genes: pfkA (Tpau_2871, D5UTI4)
  beta-D-fructose 6-phosphate + ATP = beta-D-fructose 1,6-bisphosphate + ADP + H(+) [RHEA:16109]
  D-tagatofuranose 6-phosphate + ATP = D-tagatofuranose 1,6-bisphosphate + ADP + H(+) [RHEA:12420]
Step 4 of 4: fructose-bisphosphate aldolase (EC 4.1.2.13). Genes: Tpau_0511 (D5US85)
  beta-D-fructose 1,6-bisphosphate = D-glyceraldehyde 3-phosphate + dihydroxyacetone phosphate [RHEA:14729]

Sub-pathway: D-glyceraldehyde 3-phosphate from glycerone phosphate
Step 1 of 1: triose-phosphate isomerase (EC 5.3.1.1). Genes: tpiA (Tpau_2538, D5URT6)
  D-glyceraldehyde 3-phosphate = dihydroxyacetone phosphate [RHEA:18585]

Sub-pathway: pyruvate from D-glyceraldehyde 3-phosphate
Step 2 of 5: phosphoglycerate kinase (EC 2.7.2.3). Genes: pgk (Tpau_2539, D5URT7)
  (2R)-3-phosphoglycerate + ATP = (2R)-3-phospho-glyceroyl phosphate + ADP [RHEA:14801]
Step 3 of 5: phosphoglycerate mutase (2,3-diphosphoglycerate-dependent) (EC 5.4.2.11); phosphoglycerate mutase (2,3-diphosphoglycerate-independent) (EC 5.4.2.12). Genes: gpmA (Tpau_0651, D5UT01)
  (2R)-2-phosphoglycerate = (2R)-3-phosphoglycerate [RHEA:15901]
Step 4 of 5: phosphopyruvate hydratase (EC 4.2.1.11). Genes: eno (Tpau_3165, D5UVH0)
  (2R)-2-phosphoglycerate = phosphoenolpyruvate + H2O [RHEA:10164]
Step 5 of 5: pyruvate kinase (EC 2.7.1.40). Genes: Tpau_2490 (D5URN9)
  pyruvate + ATP = phosphoenolpyruvate + ADP + H(+) [RHEA:18157]
